Cellular processes

Organism: Brachypodium distachyon
Source: Plant Reactome R-BDI-2894886; GO: cellular process (GO:0009987)

Inferred computationally, by protein orthology, from the curated rice pathway; names of forms and residue numbers follow that pathway's proteins.

Contains the pathways:
- Cell cycle

Genes (sub-pathways included) (62): LOC100821084, LOC100821405, LOC100821930, LOC100821976, LOC100823089, LOC100823226, LOC100823461, LOC100823596, LOC100824624, LOC100825702, LOC100825762, LOC100825772, LOC100826156, LOC100826850, LOC100827521, LOC100827599, LOC100827903, LOC100828214, LOC100828397, LOC100828838, LOC100829131, LOC100829254, LOC100829429, LOC100829480, LOC100829559, LOC100829615, LOC100830061, LOC100831346, LOC100831775, LOC100832471, LOC100832512, LOC100834168, LOC100834179, LOC100834667, LOC100834979, LOC100835056, LOC100835341, LOC100835362, LOC100835714, LOC100836085, LOC100836992, LOC100837028, LOC100837384, LOC100837911, LOC100838674, LOC100838810, LOC100839650, LOC100840033, LOC100840820, LOC100840967, LOC100841255, LOC100841258, LOC100841374, LOC100842039, LOC100843366, LOC100843467, LOC100844321, LOC100844602, LOC100845634, LOC100845662, LOC100846917, LOC106866585